A KEGG organism pathway
Organism: Actinomyces naeslundii (Prokaryotes > Bacteria > Actinomycetota > Actinomyces)
Projected from a reference pathway through KEGG orthologs, so not all of it need apply to this organism.

[Reactions]
- Daidzin => Daidzein. Daidzin + H2O <=> Daidzein + beta-D-Glucose (R13051, EC 3.2.1.21). Catalysed by beta-glucosidase: ATCC27039_03080.
- Genistin => Genistein. Genistin + H2O <=> Genistein + beta-D-Glucose (R13052, EC 3.2.1.21). Catalysed by beta-glucosidase: ATCC27039_03080.
- Isoquercitrin => Quercetin. Isoquercitrin + H2O <=> Quercetin + beta-D-Glucose (R13065, EC 3.2.1.21). Catalysed by beta-glucosidase: ATCC27039_03080.
- Naringenin 7-O-beta-D-glucoside => Naringenin. Naringenin 7-O-beta-D-glucoside + H2O <=> Naringenin + beta-D-Glucose (R13081, EC 3.2.1.21). Catalysed by beta-glucosidase: ATCC27039_03080.

Name of this pathway: Degradation of flavonoids - Actinomyces naeslundii
KEGG pathway ane00946
Class: Metabolism > Biosynthesis of other secondary metabolites
